L-histidine biosynthesis in Desulfonispora thiosulfatigenes DSM 11270

Class: Amino-acid biosynthesis. Proteins placed by automatic annotation (unreviewed entries).

Sub-pathway: L-histidine from 5-phospho-alpha-D-ribose 1-diphosphate
Step 1 of 9: ATP phosphoribosyltransferase (EC 2.4.2.17). Genes: hisG (SAMN00017405_1830, A0A1W1V3T5)
  1-(5-phospho-beta-D-ribosyl)-ATP + diphosphate = 5-phospho-alpha-D-ribose 1-diphosphate + ATP [RHEA:18473]
Step 3 of 9: phosphoribosyl-AMP cyclohydrolase (EC 3.5.4.19); phosphoribosyl-ATP diphosphatase (EC 3.6.1.31). Genes: hisI (SAMN00017405_1833, A0A1W1V479)
  1-(5-phospho-beta-D-ribosyl)-5'-AMP + H2O = 1-(5-phospho-beta-D-ribosyl)-5-[(5-phospho-beta-D-ribosylamino)methylideneamino]imidazole-4-carboxamide [RHEA:20049]
  1-(5-phospho-beta-D-ribosyl)-ATP + H2O = 1-(5-phospho-beta-D-ribosyl)-5'-AMP + diphosphate + H(+) [RHEA:22828]
Step 5 of 9: imidazole glycerol-phosphate synthase (EC 4.3.2.10); 1-(5-phosphoribosyl)-5-[(5-phosphoribosylamino)methylideneamino]imidazole-4-carboxamide isomerase (EC 5.3.1.16). Genes: hisF (SAMN00017405_1832, A0A1W1V4X0)
  5-[(5-phospho-1-deoxy-D-ribulos-1-ylimino)methylamino]-1-(5-phospho-beta-D-ribosyl)imidazole-4-carboxamide + L-glutamine = D-erythro-1-(imidazol-4-yl)glycerol 3-phosphate + 5-amino-1-(5-phospho-beta-D-ribosyl)imidazole-4-carboxamide + L-glutamate + H(+) [RHEA:24793]
  1-(5-phospho-beta-D-ribosyl)-5-[(5-phospho-beta-D-ribosylamino)methylideneamino]imidazole-4-carboxamide = 5-[(5-phospho-1-deoxy-D-ribulos-1-ylimino)methylamino]-1-(5-phospho-beta-D-ribosyl)imidazole-4-carboxamide [RHEA:15469]
Step 5 of 9: imidazole glycerol-phosphate synthase (EC 4.3.2.10); glutaminase (EC 3.5.1.2). Genes: hisH (SAMN00017405_1831, A0A1W1V490)
  5-[(5-phospho-1-deoxy-D-ribulos-1-ylimino)methylamino]-1-(5-phospho-beta-D-ribosyl)imidazole-4-carboxamide + L-glutamine = D-erythro-1-(imidazol-4-yl)glycerol 3-phosphate + 5-amino-1-(5-phospho-beta-D-ribosyl)imidazole-4-carboxamide + L-glutamate + H(+) [RHEA:24793]
  L-glutamine + H2O = L-glutamate + NH4(+) [RHEA:15889]
Step 8 of 9: histidinol-phosphatase (EC 3.1.3.15). Genes: SAMN00017405_1039 (A0A1W1UQM8), SAMN00017405_0649 (A0A1W1V8P7), SAMN00017405_1547 (A0A1W1VSY7)
  L-histidinol phosphate + H2O = L-histidinol + phosphate [RHEA:14465]

Not placed at a step:
Other members. Genes: hisZ (SAMN00017405_1829, A0A1W1V464)
